Chloroalkane and chloroalkene degradation - Sulfitobacter mediterraneus
KEGG pathway smed00625
Organism: Sulfitobacter mediterraneus (Prokaryotes > Bacteria > Alphaproteobacteria > Sulfitobacter)
Genes are placed on KEGG's reference pathway by orthology. The organism may not use every step.
Class: Metabolism > Xenobiotics biodegradation and metabolism

Reactions
  1,2-Dichloroethane => 2-Chloroethanol. 1,2-Dichloroethane + H2O <=> 2-Chloroethanol + Hydrochloric acid (R05284, EC 3.8.1.5). Catalysed by haloalkane dehalogenase: JNX03_17665.
  Chloroacetaldehyde => Chloroacetic acid. Chloroacetaldehyde + NAD+ + H2O <=> Chloroacetic acid + NADH + H+ (R05286, EC 1.2.1.3). Catalysed by aldehyde dehydrogenase (NAD+): JNX03_12660, JNX03_14925, JNX03_15035.
  Chloroacetic acid => Glycolate. Chloroacetic acid + H2O <=> Glycolate + Hydrochloric acid (R05287, EC 3.8.1.2, 3.8.1.3). Catalysed by 2-haloacid dehalogenase: JNX03_09145; haloacetate dehalogenase: JNX03_03390.
  trans-1,3-Dichloropropene => trans-3-Chloro-2-propene-1-ol. trans-1,3-Dichloropropene + H2O <=> trans-3-Chloro-2-propene-1-ol + Hydrochloric acid (R05367, EC 3.8.1.5). Catalysed by haloalkane dehalogenase: JNX03_17665.
  trans-3-Chloro-2-propene-1-ol => trans-3-Chloroallyl aldehyde. trans-3-Chloro-2-propene-1-ol + NAD+ <=> trans-3-Chloroallyl aldehyde + NADH + H+ (R05233, EC 1.1.1.1). Catalysed by S-(hydroxymethyl)glutathione dehydrogenase / alcohol dehydrogenase: JNX03_12605; alcohol dehydrogenase, propanol-preferring: JNX03_05165.
  trans-3-Chloroallyl aldehyde => trans-3-Chloroacrylic acid. trans-3-Chloroallyl aldehyde + H2O <=> trans-3-Chloroacrylic acid + 2 H+ (R05237, EC 1.2.1.3). Catalysed by aldehyde dehydrogenase (NAD+): JNX03_12660, JNX03_14925, JNX03_15035.
  cis-1,3-Dichloropropene => cis-3-Chloro-2-propene-1-ol. cis-1,3-Dichloropropene + H2O <=> cis-3-Chloro-2-propene-1-ol + Hydrochloric acid (R05368, EC 3.8.1.5). Catalysed by haloalkane dehalogenase: JNX03_17665.
  cis-3-Chloro-2-propene-1-ol => cis-3-Chloroallyl aldehyde. cis-3-Chloro-2-propene-1-ol + NAD+ <=> cis-3-Chloroallyl aldehyde + NADH + H+ (R05234, EC 1.1.1.1). Catalysed by S-(hydroxymethyl)glutathione dehydrogenase / alcohol dehydrogenase: JNX03_12605; alcohol dehydrogenase, propanol-preferring: JNX03_05165.
  cis-3-Chloroallyl aldehyde => cis-3-Chloroacrylic acid. cis-3-Chloroallyl aldehyde + H2O <=> cis-3-Chloroacrylic acid + 2 H+ (R05238, EC 1.2.1.3). Catalysed by aldehyde dehydrogenase (NAD+): JNX03_12660, JNX03_14925, JNX03_15035.
